Organism: Candidatus Borkfalkia ceftriaxoniphila. Proteins placed by automatic annotation (unreviewed entries).

Sub-pathway: (S)-lactate from pyruvate
Step 1 of 1: L-lactate dehydrogenase (EC 1.1.1.27). Genes: ldh (ESZ91_10580, A0A4Q2K7V9)
  (S)-lactate + NAD(+) = pyruvate + NADH + H(+) [RHEA:23444]

Pathway: pyruvate fermentation to lactate (fermentation) in Candidatus Borkfalkia ceftriaxoniphila.
